# Chromatin organisation > post-translational histone modification > histone acetylation > NuA4 histone acetyltransferase complex > assembly platform > platform component EAF1

Organism: Davidia involucrata
Source: MapMan bin assignment (PLAZA 5.0)

Genes assigned to this bin (2):
- Dinv12687
- Dinv19196

Identifier: 12.3.1.1.2.1
Parent bin: Chromatin organisation > post-translational histone modification > histone acetylation > NuA4 histone acetyltransferase complex > assembly platform
